Entner-Doudoroff pathway III (semi-phosphorylative) in Paragemmobacter aquarius
Subsystem of Gemmobacter-aquarius (paromita98/RECONSTRUCTION-OF-GENOME-SCALE-METABOLIC-MODEL), a genome-scale metabolic model of Paragemmobacter aquarius. It holds 22 reactions and 5 genes.

- 2-Phospho-D-glycerate <-> H2O + Phosphoenolpyruvate in the cytosol. 2-phospho-D-glycerate hydro-lyase (phosphoenolpyruvate-forming) (EC 4.2.1.11), encoded by NZ_CP028918_1_2236791_2238062.
- H+ + ADP + Phosphoenolpyruvate -> Pyruvate + ATP in the cytosol. ATP:pyruvate 2-O-phosphotransferase (EC 2.7.1.40), encoded by NZ_CP028918_1_3354688_3356082.
- 2-Dehydro-3-deoxy-D-galactonate 6-phosphate <-> Pyruvate + Glyceraldehyde3-phosphate in the cytosol. 2-dehydro-3-deoxy-D-galactonate-6-phosphate D-glyceraldehyde-3-phosphate-lyase (pyruvate-forming) (EC 4.1.2.55, 4.1.2.14), encoded by NZ_CP028918_1_1932416_1933021.
- 2-Keto-3-deoxy-6-phosphogluconate <-> Pyruvate + Glyceraldehyde3-phosphate in the cytosol. 2-dehydro-3-deoxy-D-gluconate-6-phosphate D-glyceraldehyde-3-phosphate-lyase (EC 4.1.2.55, 4.1.2.14), encoded by NZ_CP028918_1_1932416_1933021.
- (2R)-2-hydroxy-4-oxopentanedioate <-> Pyruvate + Glyoxalate in the cytosol. D-4-Hydroxy-2-oxoglutarate glyoxylate-lyase (EC 4.1.1.112, 4.1.1.3, 7.2.4.2), encoded by NZ_CP028918_1_889833_886393.
- H+ + Phosphoenolpyruvate + GDP -> Pyruvate + GTP in the cytosol. GTP:pyruvate 2-O-phosphotransferase (EC 2.7.1.40), encoded by NZ_CP028918_1_3354688_3356082.
- H+ + Phosphoenolpyruvate + CDP -> Pyruvate + CTP in the cytosol. CTP:pyruvate 2-O-phosphotransferase (EC 2.7.1.40), encoded by NZ_CP028918_1_3354688_3356082.
- H+ + UDP + Phosphoenolpyruvate -> Pyruvate + UTP in the cytosol. UTP:pyruvate 2-O-phosphotransferase (EC 2.7.1.40), encoded by NZ_CP028918_1_3354688_3356082.
- H+ + Phosphoenolpyruvate + IDP -> Pyruvate + ITP in the cytosol. ITP:pyruvate 2-O-phosphotransferase (EC 2.7.1.40), encoded by NZ_CP028918_1_3354688_3356082.
- H+ + Phosphoenolpyruvate + dADP -> Pyruvate + dATP in the cytosol. dATP:pyruvate 2-O-phosphotransferase (EC 2.7.1.40), encoded by NZ_CP028918_1_3354688_3356082.
- H+ + Phosphoenolpyruvate + dGDP -> Pyruvate + dGTP in the cytosol. dGTP:pyruvate 2-O-phosphotransferase (EC 2.7.1.40), encoded by NZ_CP028918_1_3354688_3356082.
- H+ + Phosphoenolpyruvate + NDP -> Pyruvate + NTP in the cytosol. NTP:pyruvate O2-phosphotransferase (EC 2.7.1.40), encoded by NZ_CP028918_1_3354688_3356082.
- 2-Phospho-D-glycerate <-> 3-Phosphoglycerate in the cytosol. 2-Phospho-D-glycerate 2,3-phosphomutase (EC 5.4.2.12), encoded by NZ_CP028918_1_232862_234373.
- H2O + Gluconolactone -> H+ + GLCN in the cytosol. D-Glucono-1,5-lactone lactonohydrolase (EC 3.1.1.17), no gene assigned.
- GLCN -> H2O + 2-keto-3-deoxygluconate in the cytosol. D-gluconate hydro-lyase (2-dehydro-3-deoxy-D-gluconate-forming) (EC 4.2.1.140, 4.2.1.39), no gene assigned.
- ATP + 2-keto-3-deoxygluconate -> H+ + ADP + 2-Keto-3-deoxy-6-phosphogluconate in the cytosol. ATP:2-dehydro-3-deoxy-D-gluconate 6-phosphotransferase (EC 2.7.1.178, 2.7.1.45), no gene assigned.
- ATP + 2-keto-3-deoxygluconate -> H+ + ADP + 2-Dehydro-3-deoxy-D-galactonate 6-phosphate in the cytosol. ATP:2-dehydro-3-deoxy-D-gluconate 6-phosphotransferase (EC 2.7.1.178, 2.7.1.45), no gene assigned.
- H2O + L-Arabinono-1,5-lactone -> H+ + L-Arabinonate in the cytosol. L-Arabinono-1,5-lactone lactonohydrolase (EC 3.1.1.17), no gene assigned.
- H2O + L-Gulonolactone <-> H+ + Gulonate in the cytosol. L-Gulono-1,4-lactone lactonohydrolase (EC 3.1.1.17), no gene assigned.
- H2O + 2-Oxepanone -> H+ + 6-Hydroxyhexanoate in the cytosol. epsilon-Caprolactone lactonohydrolase (EC 3.1.1.17), no gene assigned.
- 3-Phospho-D-erythronate <-> H2O + Phosphoenol-4-deoxy-3-tetrulosonate in the cytosol. 3-Phospho-D-erythronate hydro-lyase (EC 4.2.1.11), encoded by NZ_CP028918_1_2236791_2238062.
- H2O + Dehydroascorbate -> 2,3-Dioxo-L-gulonate in the cytosol. L-Dehydroascorbate lactonohydrolase (EC 3.1.1.17), no gene assigned.